Organism: Flavisolibacter ginsenosidimutans. Proteins placed by automatic annotation (unreviewed entries).

Sub-pathway: thiamine diphosphate from thiamine phosphate
Step 1 of 1: thiamine-phosphate kinase (EC 2.7.4.16). Genes: thiL (FSB75_15800, A0A5B8UM90)
  thiamine phosphate + ATP = thiamine diphosphate + ADP [RHEA:15913]

Pathway: thiamine diphosphate biosynthesis (cofactor biosynthesis) in Flavisolibacter ginsenosidimutans.
